Organism: Chondrus crispus
Source: MapMan bin assignment (Mercator4 X4, Ensembl Plants 39)

Genes assigned to this bin (1):
- CHC_T00009562001 (Translation initiation factor eIF2, subunit beta)

MapMan bin: Protein biosynthesis > translation initiation > pre-initiation complex (PIC) > eIF2 Met-tRNA binding factor complex > eIF2-beta component
Identifier: 17.3.1.3.3
Parent bin: Protein biosynthesis > translation initiation > pre-initiation complex (PIC) > eIF2 Met-tRNA binding factor complex
